Maackiain biosynthesis

Organism: Manihot esculenta
Source: Plant Reactome R-MES-1119395

Inferred computationally, by protein orthology, from the curated rice pathway; names of forms and residue numbers follow that pathway's proteins.

Parent pathway: Secondary metabolism

Steps:

(1) 2'-hydroxypseudobaptigenin+NADPH->(-)-sophorol+NADP+
Equation: 2'-hydroxypseudobaptigenin + NADPH -> (-)-sophorol + NADP+
Compartment: cytosol
Enzyme or catalyst: Homologues of isoflavone reductase homolog IRL (LOC_OS01G01650.1), 2'-hydroxyisoflavone reductase activity (EC 1.3.1.45)
Where:
  Homologues of isoflavone reductase homolog IRL (LOC_OS01G01650.1) = any of LOC110626807, LOC110606814, LOC110605571, LOC110612523, LOC110612522, LOC110605628

Participating genes (6): LOC110605571, LOC110605628, LOC110606814, LOC110612522, LOC110612523, LOC110626807